Oxidative phosphorylation in Papilio machaon

Class: Energy metabolism. Proteins placed by automatic annotation (unreviewed entries).

Member: cytochrome-c oxidase (EC 7.1.1.9). Genes: COI (PAPMAC295_LOCUS8, Q9ZYJ0)
  4 Fe(II)-[cytochrome c] + O2 + 8 H(+)(in) = 4 Fe(III)-[cytochrome c] + 2 H2O + 4 H(+)(out) [RHEA:11436]
Other members. Genes: RR48_03650 (A0A0N0PDN2), RR48_05012 (A0A0N1INM6), RR48_03648 (A0A0N1IPP8), RR48_12316 (A0A194QSS3), RR48_10129 (A0A194R092), RR48_10130 (A0A194R123)
